A KEGG organism pathway
Organism: Burkholderia orbicola (Prokaryotes > Bacteria > Betaproteobacteria > Burkholderia)
Derived from the reference map by orthology, which does not show that the pathway is active here.

Reactions:
- 3-Oxo-OPC8-CoA => OPC6-CoA. OPC6-CoA + Acetyl-CoA <=> CoA + 3-Oxo-OPC8-CoA (R07891, EC 2.3.1.16). Catalysed by acetyl-CoA acyltransferase: Bcenmc03_1927, Bcenmc03_2746.
- 3-Oxo-OPC6-CoA => OPC4-CoA. OPC4-CoA + Acetyl-CoA <=> CoA + 3-Oxo-OPC6-CoA (R07895, EC 2.3.1.16). Catalysed by acetyl-CoA acyltransferase: Bcenmc03_1927, Bcenmc03_2746.
- 3-Oxo-OPC4-CoA => (+)-7-Isojasmonic acid CoA. (+)-7-Isojasmonic acid CoA + Acetyl-CoA <=> CoA + 3-Oxo-OPC4-CoA (R07899, EC 2.3.1.16). Catalysed by acetyl-CoA acyltransferase: Bcenmc03_1927, Bcenmc03_2746.

Name of this pathway: alpha-Linolenic acid metabolism - Burkholderia orbicola
KEGG pathway bcm00592
Class: Metabolism > Lipid metabolism
